Protein homeostasis > ubiquitin-proteasome system > ubiquitin-fold protein conjugation > SUMO conjugation (sumoylation) > SUMO E3 ligase activities > E3 ligase (SIZ1)
Glycine max, MapMan bin assignment (MapMan store resource 533)

Identifier: 19.2.2.2.4.1
Parent bin: Protein homeostasis > ubiquitin-proteasome system > ubiquitin-fold protein conjugation > SUMO conjugation (sumoylation) > SUMO E3 ligase activities

Genes assigned to this bin (4):
LOC100803144, glyma.u020100, SIZ1A, LOC100811996
